# Viral life cycle - HIV-1 - Mycolicibacterium phlei
KEGG pathway mphl03250
Organism: Mycolicibacterium phlei (Prokaryotes > Bacteria > Actinomycetota > Mycolicibacterium)
The steps and any description are KEGG's general ones. This genome's genes are matched to them by orthology.
Only part of this genome's gene assignments is listed here.
Class: Genetic Information Processing > Information processing in viruses

Genes:
  ppiA (MPHLCCUG_00012): peptidyl-prolyl cis-trans isomerase A (cyclophilin A) [K03767; EC 5.2.1.8]
